Organism: Pseudonocardia autotrophica. Proteins placed by automatic annotation (unreviewed entries).

Member. Genes: hypF (BG845_06598, A0A1Y2MHI5)
  C-terminal L-cysteinyl-[HypE protein] + carbamoyl phosphate + ATP + H2O = C-terminal S-carboxamide-L-cysteinyl-[HypE protein] + AMP + phosphate + diphosphate + H(+) [RHEA:55636]

Pathway: [NiFe] hydrogenase maturation (protein modification) in Pseudonocardia autotrophica.
